Path2Models BMID000000141291: Isoquinoline alkaloid biosynthesis
Organism: Canis familiaris
6 reactions and 12 genes.
The model assigns no subsystems; reactions are grouped by the KEGG pathway of their KEGG reaction, so a group may be only a fragment of its pathway. Arrows are two-way because the pipeline did not curate directions.

- 2-oxoglutarate + L-tyrosine zwitterion ⇌ 3-(4-hydroxyphenyl)pyruvate + L-glutamate in the intracellular. L-tyrosine:2-oxoglutarate aminotransferase (EC 2.6.1.1, 2.6.1.5, 2.6.1.57, 2.6.1.9), encoded by TAT or GOT2 or GOT1 or LOC482436 or IL4I1. KEGG R00734.
- H(+) + H2O + dioxygen + L-tyrosine zwitterion ⇌ H(+) + NH4(+) + 3-(4-hydroxyphenyl)pyruvate + hydrogen peroxide in the intracellular. L-Tyrosine:oxygen oxidoreductase (deaminating) (EC 1.4.3.2), encoded by LOC482436 or IL4I1 or GOT2 or TAT or GOT1. KEGG R00729.
- H2O + dopamine + dioxygen ⇌ 3,4-dihydroxyphenylacetaldehyde + NH4(+) + hydrogen peroxide in the intracellular. 4-(2-Aminoethyl)-1,2-benzenediol:oxygen oxidoreductase(deaminating)(flavin-containing) (EC 1.4.3.21, 1.4.3.4, 1.4.3.6, 1.4.9.2), encoded by MAOA or MAOB or AOC3 or AOC3 or AOC2. KEGG R04300.
- dioxygen + 2 L-tyrosine zwitterion ⇌ 2 L-dopa zwitterion in the intracellular. 1,2-Benzenediol:oxygen oxidoreductase (EC 1.10.3.1, 1.14.18.1), encoded by TYR or TH. KEGG R00031, R00731.
- H(+) + L-dopa zwitterion ⇌ CO(2) + dopamine in the intracellular. 3,4-Dihydroxy-L-phenylalanine carboxy-lyase (EC 4.1.1.25, 4.1.1.28), encoded by DDC. KEGG R02080.
- H(+) + L-tyrosine zwitterion ⇌ CO(2) + tyramine in the intracellular. L-tyrosine carboxy-lyase (tyramine-forming) (EC 4.1.1.25, 4.1.1.28), encoded by DDC. KEGG R00736.